MapMan bin: Carbohydrate metabolism > nucleotide sugar biosynthesis > UDP-D-xylose biosynthesis
Species: Brachypodium distachyon
Database: MapMan bin assignment (PLAZA 5.0)
Identifier: 3.13.5
Parent bin: Carbohydrate metabolism > nucleotide sugar biosynthesis
Child terms with annotated genes: Carbohydrate metabolism > nucleotide sugar biosynthesis > UDP-D-xylose biosynthesis > UDP-D-glucuronic acid decarboxylase (6); Carbohydrate metabolism > nucleotide sugar biosynthesis > UDP-D-xylose biosynthesis > UDP-D-apiose / UPD-D-xylose synthetase (1)

Carbohydrate metabolism > nucleotide sugar biosynthesis > UDP-D-xylose biosynthesis > UDP-D-glucuronic acid decarboxylase (6):
LOC100825240 LOC100833041 LOC100834000 LOC100835820 LOC100839298 LOC100846235

Carbohydrate metabolism > nucleotide sugar biosynthesis > UDP-D-xylose biosynthesis > UDP-D-apiose / UPD-D-xylose synthetase (1):
- LOC100832847 (UDP-D-apiose/UDP-D-xylose synthase)
